Organism: Panicum hallii
Source: MapMan bin assignment (PLAZA 5.0)

Genes assigned to this bin (2):
- Pahal.5G036000
- Pahal.8G183600

MapMan bin: Cell wall organisation > cutin and suberin > alkyl-hydrocinnamate biosynthesis > feruroyl-coenzyme A transferase
Identifier: 21.9.2.1
Parent bin: Cell wall organisation > cutin and suberin > alkyl-hydrocinnamate biosynthesis
